Glycogen biosynthesis in Nakaseomyces glabratus CBS 138

Class: Glycan biosynthesis. Proteins placed by automatic annotation (unreviewed entries).

Member: glycogen(starch) synthase (EC 2.4.1.11). Genes: CAGL0K10626g (Q6FM65), CAGL0F04719g (Q6FUB8)
  [(1->4)-alpha-D-glucosyl](n) + UDP-alpha-D-glucose = [(1->4)-alpha-D-glucosyl](n+1) + UDP + H(+) [RHEA:18549]
